A KEGG organism pathway
Organism: Vreelandella sp. SM1641 (Prokaryotes > Bacteria > other Gammaproteobacteria > Vreelandella)
Genes are placed on KEGG's reference pathway by orthology. The organism may not use every step.

Reaction sequence 1:
1. Sedoheptulose 7-phosphate <=> D-glycero-beta-D-manno-Heptose 7-phosphate (R05645, EC 5.3.1.28). Catalysed by D-sedoheptulose 7-phosphate isomerase: V8F66_08385.
2. D-glycero-beta-D-manno-Heptose 7-phosphate => D-glycero-beta-D-manno-Heptose 1,7-bisphosphate. ATP + D-glycero-beta-D-manno-Heptose 7-phosphate <=> ADP + D-glycero-beta-D-manno-Heptose 1,7-bisphosphate (R05646, EC 2.7.1.167). Catalysed by D-beta-D-heptose 7-phosphate kinase / D-beta-D-heptose 1-phosphate adenosyltransferase: hldE (V8F66_00100).
3. D-glycero-beta-D-manno-Heptose 1,7-bisphosphate => D-glycero-beta-D-manno-Heptose 1-phosphate. D-glycero-beta-D-manno-Heptose 1,7-bisphosphate + H2O <=> D-glycero-beta-D-manno-Heptose 1-phosphate + Orthophosphate (R05647, EC 3.1.3.82). Catalysed by D-glycero-D-manno-heptose 1,7-bisphosphate phosphatase: gmhB (V8F66_00025).
4. D-glycero-beta-D-manno-Heptose 1-phosphate => ADP-D-glycero-beta-D-manno-heptose. ATP + D-glycero-beta-D-manno-Heptose 1-phosphate <=> Diphosphate + ADP-D-glycero-beta-D-manno-heptose (R05644, EC 2.7.7.70). Catalysed by D-beta-D-heptose 7-phosphate kinase / D-beta-D-heptose 1-phosphate adenosyltransferase: hldE.
5. ADP-D-glycero-beta-D-manno-heptose <=> ADP-L-glycero-beta-D-manno-heptose (R05176, EC 5.1.3.20). Catalysed by ADP-L-glycero-D-manno-heptose 6-epimerase: rfaD (V8F66_00040).

Reaction sequence 2:
1. D-Ribulose 5-phosphate <=> D-Arabinose 5-phosphate. D-Arabinose 5-phosphate <=> D-Ribulose 5-phosphate (R01530, EC 5.3.1.13). Catalysed by arabinose-5-phosphate isomerase: V8F66_08275.
2. D-Arabinose 5-phosphate => 3-Deoxy-D-manno-octulosonate 8-phosphate. 3-Deoxy-D-manno-octulosonate 8-phosphate + Orthophosphate <=> Phosphoenolpyruvate + D-Arabinose 5-phosphate + H2O (R03254, EC 2.5.1.55). Catalysed by 2-dehydro-3-deoxyphosphooctonate aldolase (KDO 8-P synthase): kdsA (V8F66_03600).
3. 3-Deoxy-D-manno-octulosonate 8-phosphate => 3-Deoxy-D-manno-octulosonate. 3-Deoxy-D-manno-octulosonate 8-phosphate + H2O <=> 3-Deoxy-D-manno-octulosonate + Orthophosphate (R03350, EC 3.1.3.45). Catalysed by 3-deoxy-D-manno-octulosonate 8-phosphate phosphatase (KDO 8-P phosphatase): V8F66_08270.
4. 3-Deoxy-D-manno-octulosonate => CMP-3-deoxy-D-manno-octulosonate. CTP + 3-Deoxy-D-manno-octulosonate <=> Diphosphate + CMP-3-deoxy-D-manno-octulosonate (R03351, EC 2.7.7.38). Catalysed by 3-deoxy-manno-octulosonate cytidylyltransferase (CMP-KDO synthetase): kdsB (V8F66_08555).

Reaction sequence 3:
1. D-Glucose 1-phosphate => dTDP-glucose. dTTP + D-Glucose 1-phosphate <=> Diphosphate + dTDP-glucose (R02328, EC 2.7.7.24). Catalysed by glucose-1-phosphate thymidylyltransferase: rfbA (V8F66_06880).
2. dTDP-glucose => dTDP-4-oxo-6-deoxy-D-glucose. dTDP-glucose <=> dTDP-4-oxo-6-deoxy-D-glucose + H2O (R06513, EC 4.2.1.46). Catalysed by dTDP-glucose 4,6-dehydratase: rfbB (V8F66_06870).
3. dTDP-4-oxo-6-deoxy-D-glucose <=> dTDP-4-dehydro-beta-L-rhamnose (R06514, EC 5.1.3.13). Catalysed by dTDP-4-dehydrorhamnose 3,5-epimerase: rfbC (V8F66_06885).
4. dTDP-4-dehydro-beta-L-rhamnose => dTDP-L-rhamnose. dTDP-L-rhamnose + NADP+ <=> dTDP-4-dehydro-beta-L-rhamnose + NADPH + H+ (R02777, EC 1.1.1.133). Catalysed by dTDP-4-dehydrorhamnose reductase: V8F66_00525, rfbD (V8F66_06875).

Reaction sequence 4 (genes listed for only part of it):
1. Sedoheptulose 7-phosphate <=> D-glycero-alpha-D-manno-Heptose 7-phosphate (R09769, EC 5.3.1.28). Catalysed by D-sedoheptulose 7-phosphate isomerase: V8F66_08385.
2. D-glycero-alpha-D-manno-Heptose 7-phosphate => D-glycero-alpha-D-manno-Heptose 1,7-bisphosphate. Reaction R09770. No gene is listed for this step.
3. D-glycero-alpha-D-manno-Heptose 1,7-bisphosphate => D-glycero-alpha-D-manno-Heptose 1-phosphate. D-glycero-alpha-D-manno-Heptose 1,7-bisphosphate + H2O <=> D-glycero-alpha-D-manno-Heptose 1-phosphate + Orthophosphate (R09771, EC 3.1.3.83). Catalysed by D-glycero-D-manno-heptose 1,7-bisphosphate phosphatase: gmhB.
4. D-glycero-alpha-D-manno-Heptose 1-phosphate => GDP-D-glycero-alpha-D-manno-heptose. Reaction R09772. No gene is listed for this step.

Further reactions:
* UDP-glucose => UDP-glucuronate. UDP-glucose + H2O + 2 NAD+ <=> UDP-glucuronate + 2 NADH + 2 H+ (R00286, EC 1.1.1.22). Catalysed by UDPglucose 6-dehydrogenase: V8F66_06860, V8F66_10725.
* D-Mannose 1-phosphate <=> GDP-mannose. GTP + D-Mannose 1-phosphate <=> Diphosphate + GDP-mannose (R00885, EC 2.7.7.13). Catalysed by mannose-1-phosphate guanylyltransferase / mannose-6-phosphate isomerase: V8F66_05490.
* D-Glucose 1-phosphate <=> UDP-glucose. UTP + D-Glucose 1-phosphate <=> Diphosphate + UDP-glucose (R00289, EC 2.7.7.9). Catalysed by UTP--glucose-1-phosphate uridylyltransferase: V8F66_06990, galU (V8F66_10720).
* N-Acetyl-alpha-D-glucosamine 1-phosphate => UDP-N-acetyl-alpha-D-glucosamine. UTP + N-Acetyl-alpha-D-glucosamine 1-phosphate <=> Diphosphate + UDP-N-acetyl-alpha-D-glucosamine (R00416, EC 2.7.7.23). Catalysed by bifunctional UDP-N-acetylglucosamine pyrophosphorylase / glucosamine-1-phosphate N-acetyltransferase: glmU (V8F66_21800).

The pathway described above: O-Antigen nucleotide sugar biosynthesis - Vreelandella sp. SM1641
KEGG pathway vrs00541
Class: Metabolism > Glycan biosynthesis and metabolism

Modules complete in this genome:
* CMP-KDO biosynthesis, ribulose-5P => CMP-KDO (M00063)
* ADP-LDmanHep biosynthesis, sedoheptulose-7P => ADP-LDmanHep (M00064)
* dTDP-L-Rha biosynthesis, Glc-1P => dTDP-L-Rha (M00793)
